Organism: Virgibacillus pantothenticus. Proteins placed by automatic annotation (unreviewed entries).

Sub-pathway: D-alanine from L-alanine
Step 1 of 1: alanine racemase (EC 5.1.1.1). Genes: AFK71_08640 (A0A0L0QT96)
  L-alanine = D-alanine [RHEA:20249]

Pathway: D-alanine biosynthesis (amino-acid biosynthesis) in Virgibacillus pantothenticus.
